Glutathione biosynthesis in Stachybotrys elegans

Class: Sulfur metabolism. Proteins placed by automatic annotation (unreviewed entries).

Sub-pathway: glutathione from L-cysteine and L-glutamate
Step 1 of 2: glutamate--cysteine ligase (EC 6.3.2.2). Genes: B0I35DRAFT_128563 (A0A8K0WW72)
  L-cysteine + L-glutamate + ATP = gamma-L-glutamyl-L-cysteine + ADP + phosphate + H(+) [RHEA:13285]
Step 2 of 2: glutathione synthase (EC 6.3.2.3). Genes: B0I35DRAFT_19769 (A0A8K0T6Y0)
  gamma-L-glutamyl-L-cysteine + glycine + ATP = glutathione + ADP + phosphate + H(+) [RHEA:13557]

Not placed at a step:
Other members. Genes: B0I35DRAFT_474920 (A0A8K0WW86)
